Sulfate assimilation in Acromyrmex echinatior

Class: Sulfur metabolism. Proteins placed by automatic annotation (unreviewed entries).

Member: sulfate adenylyltransferase (EC 2.7.7.4). Genes: G5I_05778 (F4WJA0), G5I_09008 (F4WT33)
  sulfate + ATP + H(+) = adenosine 5'-phosphosulfate + diphosphate [RHEA:18133]
